Organism: Arabidopsis thaliana
Source: MapMan bin assignment (MapMan store resource 532)

Kinase (1):
- AT1G30540 (Actin-like ATPase superfamily protein)

MapMan bin: Carbohydrate metabolism > nucleotide sugar biosynthesis > UDP-N-acetylglucosamine biosynthesis > salvage biosynthesis
Identifier: 3.13.9.2
Parent bin: Carbohydrate metabolism > nucleotide sugar biosynthesis > UDP-N-acetylglucosamine biosynthesis
Child terms with annotated genes: Carbohydrate metabolism > nucleotide sugar biosynthesis > UDP-N-acetylglucosamine biosynthesis > salvage biosynthesis > N-acetylglucosamine kinase (1)
